Complex: Predicted complex BRK1-PPFIA2
Organism: Homo sapiens
Complex Portal accession: CPX-11172

Components:
1. PPFIA2 (Liprin-alpha-2, UniProt O75334)
2. BRK1 (Protein BRICK1, UniProt Q8WUW1)

hu.MAP: huMAP3_01979.1
Evidence: machine learning method evidence used in automatic assertion (ECO:0008004)